Organism: Nostoc piscinale CENA21. Proteins placed by automatic annotation (unreviewed entries).

Member: 5-amino-6-(D-ribitylamino)uracil--L-tyrosine 4-hydroxyphenyl transferase (EC 2.5.1.147). Genes: cofH (ACX27_05495, A0A0M3V4S1)
  5-amino-6-(D-ribitylamino)uracil + L-tyrosine + S-adenosyl-L-methionine = 5-amino-5-(4-hydroxybenzyl)-6-(D-ribitylimino)-5,6-dihydrouracil + 2-iminoacetate + 5'-deoxyadenosine + L-methionine + H(+) [RHEA:55200]
Member: 7,8-didemethyl-8-hydroxy-5-deazariboflavin synthase (EC 4.3.1.32). Genes: cofG (ACX27_22805, A0A0M4TZ25)
  5-amino-5-(4-hydroxybenzyl)-6-(D-ribitylimino)-5,6-dihydrouracil + S-adenosyl-L-methionine = 7,8-didemethyl-8-hydroxy-5-deazariboflavin + 5'-deoxyadenosine + L-methionine + NH4(+) + H(+) [RHEA:55204]

Pathway: coenzyme F0 biosynthesis (cofactor biosynthesis) in Nostoc piscinale CENA21.
